# Inositol phosphate metabolism - Rhizobium acidisoli
KEGG pathway rad00562
Organism: Rhizobium acidisoli (Prokaryotes > Bacteria > Alphaproteobacteria > Rhizobium)
The steps and any description are KEGG's general ones. This genome's genes are matched to them by orthology.
Class: Metabolism > Carbohydrate metabolism

[Reactions]
  1D-myo-Inositol 3-phosphate => myo-Inositol. 1D-myo-Inositol 3-phosphate + H2O <=> myo-Inositol + Orthophosphate (R01187, EC 3.1.3.25). Catalysed by myo-inositol-1(or 4)-monophosphatase: CO657_02520, CO657_08805, CO657_16750, CO657_33345, CO657_33480.
  Inositol 1-phosphate => myo-Inositol. Inositol 1-phosphate + H2O <=> myo-Inositol + Orthophosphate (R01185, EC 3.1.3.25). Catalysed by myo-inositol-1(or 4)-monophosphatase: CO657_02520, CO657_08805, CO657_16750, CO657_33345, CO657_33480.
  myo-Inositol <=> 2,4,6/3,5-Pentahydroxycyclohexanone. myo-Inositol + NAD+ <=> 2,4,6/3,5-Pentahydroxycyclohexanone + NADH + H+ (R01183, EC 1.1.1.18). Catalysed by myo-inositol 2-dehydrogenase / D-chiro-inositol 1-dehydrogenase: CO657_34500, CO657_04560, iolG (CO657_14960), CO657_27670.
  2,4,6/3,5-Pentahydroxycyclohexanone <=> 3D-3,5/4-Trihydroxycyclohexane-1,2-dione. 2,4,6/3,5-Pentahydroxycyclohexanone <=> 3D-3,5/4-Trihydroxycyclohexane-1,2-dione + H2O (R02782, EC 4.2.1.44). Catalysed by inosose dehydratase: iolE (CO657_05220).
  3D-3,5/4-Trihydroxycyclohexane-1,2-dione => 5-Deoxy-D-glucuronate. 3D-3,5/4-Trihydroxycyclohexane-1,2-dione + H2O <=> 5-Deoxy-D-glucuronate (R08603, EC 3.7.1.22). Catalysed by 3D-(3,5/4)-trihydroxycyclohexane-1,2-dione acylhydrolase (decyclizing): iolD (CO657_05225).
  5-Deoxy-D-glucuronate <=> 2-Deoxy-5-keto-D-gluconic acid (R08503, EC 5.3.1.30). Catalysed by 5-deoxy-glucuronate isomerase: iolB (CO657_05215).
  2-Deoxy-5-keto-D-gluconic acid => 2-Deoxy-5-keto-D-gluconic acid 6-phosphate. 2-Deoxy-5-keto-D-gluconic acid + ATP <=> 2-Deoxy-5-keto-D-gluconic acid 6-phosphate + ADP (R05661, EC 2.7.1.92). Catalysed by 5-dehydro-2-deoxygluconokinase: iolC (CO657_05230).
  3-Oxopropanoate => Acetyl-CoA. 3-Oxopropanoate + CoA + NAD+ <=> Acetyl-CoA + CO2 + NADH + H+ (R00705, EC 1.2.1.18, 1.2.1.27). Catalysed by malonate-semialdehyde dehydrogenase (acetylating) / methylmalonate-semialdehyde dehydrogenase: mmsA (CO657_02015).
  3-Oxopropanoate => Acetyl-CoA. 3-Oxopropanoate + CoA + NADP+ <=> Acetyl-CoA + CO2 + NADPH + H+ (R00706, EC 1.2.1.18). Catalysed by malonate-semialdehyde dehydrogenase (acetylating) / methylmalonate-semialdehyde dehydrogenase: mmsA.
  Glycerone phosphate => D-Glyceraldehyde 3-phosphate. D-Glyceraldehyde 3-phosphate <=> Glycerone phosphate (R01015, EC 5.3.1.1). Catalysed by triosephosphate isomerase (TIM): CO657_09205.
  myo-Inositol 4-phosphate => myo-Inositol. myo-Inositol 4-phosphate + H2O <=> myo-Inositol + Orthophosphate (R01186, EC 3.1.3.25). Catalysed by myo-inositol-1(or 4)-monophosphatase: CO657_02520, CO657_08805, CO657_16750, CO657_33345, CO657_33480.
  1D-chiro-Inositol <=> 1-Keto-D-chiro-inositol. 1D-chiro-Inositol + NAD+ <=> 1-Keto-D-chiro-inositol + NADH + H+ (R09951, EC 1.1.1.369). Catalysed by myo-inositol 2-dehydrogenase / D-chiro-inositol 1-dehydrogenase: CO657_34500, CO657_04560, iolG, CO657_27670.
  1-Keto-D-chiro-inositol <=> 2,4,6/3,5-Pentahydroxycyclohexanone (R09952, EC 5.3.99.11). Catalysed by 2-keto-myo-inositol isomerase: CO657_32065.
